Organism: Ceratophyllum demersum
Source: MapMan bin assignment (PLAZA 5.0)

Genes assigned to this bin (1):
- CDE07G0129

MapMan bin: Cell cycle organisation > mitosis and meiosis > meiotic recombination > meiotic crossover > class II interference-insensitive crossover pathway > MUS81-dependent pathway > MUS81-EME1 Holliday junction cleavage heterodimer > component EME1
Identifier: 13.3.5.5.2.1.1.2
Parent bin: Cell cycle organisation > mitosis and meiosis > meiotic recombination > meiotic crossover > class II interference-insensitive crossover pathway > MUS81-dependent pathway > MUS81-EME1 Holliday junction cleavage heterodimer
